Organism: Cucumis sativus L.
Source: MapMan bin assignment (PLAZA 5.0)

Genes assigned to this bin (1):
- CsaV3_7G033530

MapMan bin: Photosynthesis > photophosphorylation > chlororespiration > NADH dehydrogenase-like (NDH) complex > subcomplex B > component PnsB3/NDF4
Identifier: 1.1.8.1.3.3
Parent bin: Photosynthesis > photophosphorylation > chlororespiration > NADH dehydrogenase-like (NDH) complex > subcomplex B
